Quinolate metabolism in Promerops cafer

Class: Secondary metabolite metabolism. Proteins placed by automatic annotation (unreviewed entries).

Member: aminocarboxymuconate-semialdehyde decarboxylase (EC 4.1.1.45). Genes: Acmsd (PROCAF_R01935, A0A7K6XQV1)
  (2Z,4Z)-2-amino-3-carboxymuconate 6-semialdehyde + H(+) = 2-aminomuconate 6-semialdehyde + CO2 [RHEA:16557]
